Organism: Fragaria vesca
Source: MapMan bin assignment (PLAZA 5.0)

Genes assigned to this bin (1):
- FvH4_3g12361

MapMan bin: Protein homeostasis > ubiquitin-proteasome system > 26S proteasome > 20S core particle > alpha-type components > component alpha type-2
Identifier: 19.2.5.1.1.2
Parent bin: Protein homeostasis > ubiquitin-proteasome system > 26S proteasome > 20S core particle > alpha-type components
